A KEGG organism pathway
Organism: Weissella koreensis (Prokaryotes > Bacteria > Bacilli > Weissella)
Genes are placed on KEGG's reference pathway by orthology. The organism may not use every step.

[Reactions]
  Lactosylceramide => Glucosylceramide. Lactosylceramide + H2O <=> Glucosylceramide + D-Galactose (R03355, EC 3.2.1.23). Catalysed by beta-galactosidase: WKK_02300, WKK_02305.
  Gangliotriaosylceramide-II3 sulfate => Lactosylceramide sulfate. Gangliotriaosylceramide-II3 sulfate + H2O <=> Lactosylceramide sulfate + N-Acetyl-D-galactosamine (R12963, EC 3.2.1.52). Catalysed by hexosaminidase: WKK_01885.
  Globoside => alpha-D-Galactosyl-(1->4)-beta-D-galactosyl-(1->4)-beta-D-glucosyl-(1<->1)-ceramide. alpha-D-Galactosyl-(1->4)-beta-D-galactosyl-(1->4)-beta-D-glucosyl-(1<->1)-ceramide + N-Acetyl-D-galactosamine <=> Globoside + H2O (R04184, EC 3.2.1.52). Catalysed by hexosaminidase: WKK_01885.
  N-Acetyl-D-galactosaminyl-(N-acetylneuraminyl)-D-galactosyl-D-glucosylceramide => GM3. N-Acetyl-D-galactosaminyl-(N-acetylneuraminyl)-D-galactosyl-D-glucosylceramide + H2O <=> GM3 + N-Acetyl-D-galactosamine (R04586, EC 3.2.1.52). Catalysed by hexosaminidase: WKK_01885.
  GA2 => Lactosylceramide. GA2 + H2O <=> Lactosylceramide + N-Acetyl-D-galactosamine (R03492, EC 3.2.1.52). Catalysed by hexosaminidase: WKK_01885.

The pathway described above: Sphingolipid metabolism - Weissella koreensis
KEGG pathway wko00600
Class: Metabolism > Lipid metabolism
